Organism: Glycine max
Source: MapMan bin assignment (PLAZA 5.0)

Genes assigned to this bin (171):
LOC100784623, NAC42-2, LOC100791680, LOC100775746, GMNAC184, LOC100778767, LOC100802758, LOC100788799, LOC100795920, LOC100815845, LOC100789606, NAC165, LOC100794879, NAC22, LOC100793989, LOC100808692, NAC162, LOC100815663, LOC100812779, LOC100798002, NAC2, LOC100777776, NAC180, Glyma.03G179600, LOC100808325,
LOC100781170, NAC15, LOC100817074, LOC100777948, LOC100780890, LOC100820105, NAC27, LOC100797916, NAC176, LOC100800056, NLP4, LOC100813376, LOC100781383, NAC51, LOC100797459, NAC157, NAC163, LOC100808260, LOC100170712, NAC177, LOC100785620, LOC100788671, LOC100794811, LOC100783995, LOC100808618,
Glyma.05G191267, LOC100792622, NAC6, LOC100809389, LOC100527806, LOC100806421, NAC19, LOC100170710, NAC14, LOC100170721, LOC100805060, LOC100815365, NAC166, LOC100817193, LOC100811301, LOC100170719, LOC100795246, LOC100775867, NAC018, NAC021, LOC100787422, SHAT1-5, NAC175, LOC100811057, LOC100170711,
LOC100783645, NAC182, LOC100803236, LOC100780662, LOC100170707, LOC100787232, NAC3, LOC100778903, LOC100784372, LOC100779370, LOC100796849, Glyma.13G314600, SNAC41, SNAC38, NAC26, LOC100792628, LOC100803726, NAC42-1, NAC153, NAC171, LOC100810472, LOC100805987, NLP2, LOC100779816, LOC100786383,
NAC022, NAC35, LOC100808411, LOC100784495, LOC100790503, LOC100780442, LOC100815632, LOC100781321, LOC100305869, LOC100809321, LOC100804931, LOC100785870, LOC100807171, LOC100792372, NAC4, LOC100780030, LOC100799488, LOC100783529, LOC100785110, LOC100790471, LOC100806369, LOC100808469, LOC100777630, LOC100787111, LOC100778933,
NAC5, NAC34, LOC100812015, LOC100780264, LOC100815777, LOC100783888, NLP, LOC100816770, NLP1, LOC100808596, LOC100811670, LOC100818019, LOC100788036, LOC100170714, Glyma.19G108800, NAC155, LOC100775645, LOC100776092, LOC100784960, LOC100784578, LOC100170751, NAC12, LOC100778120, LOC100809525, NAC23,
LOC100799291, LOC100778190, NAC1, LOC100810284, Glyma.12G186851, LOC100819795, LOC100791648, LOC100809019, LOC100779578, LOC100778689, LOC100808783, LOC100791884, NAC170, LOC100785871, LOC100814504, LOC100813096, LOC100792714, LOC100807338, LOC100782028, LOC100788893, LOC100803200

MapMan bin: RNA biosynthesis > transcriptional regulation > transcription factor (NAC)
Identifier: 15.5.17
Parent bin: RNA biosynthesis > transcriptional regulation
